# Cytoskeleton organisation > microtubular network > Kinesin microtubule-based motor protein activities > motor protein (Kinesin-13)

Organism: Solanum lycopersicum
Source: MapMan bin assignment (MapMan store resource 539)

Genes assigned to this bin (4):
- LOC101260217 (kinesin-like protein KIN-13B)
- Solyc01g066820
- LOC101260706 (kinesin-like protein KIN-13A)
- LOC101245362 (kinesin-like protein KIN-13A)

Identifier: 20.1.3.11
Parent bin: Cytoskeleton organisation > microtubular network > Kinesin microtubule-based motor protein activities
